Organism: Paenibacillus agilis. Proteins placed by automatic annotation (unreviewed entries).

Sub-pathway: spermidine from putrescine
Step 1 of 1: spermidine synthase (EC 2.5.1.16). Genes: speE (FPZ44_25340, A0A559IC61)
  S-adenosyl 3-(methylsulfanyl)propylamine + putrescine = S-methyl-5'-thioadenosine + spermidine + H(+) [RHEA:12721]

Pathway: spermidine biosynthesis (amine and polyamine biosynthesis) in Paenibacillus agilis.
